Glutathione metabolism in Saccharomyces cerevisiae S288C
Subsystem of mitoYeastGEM (mitoYeast-GEM), a genome-scale metabolic model of Saccharomyces cerevisiae S288C. It holds 21 reactions and 27 genes.

reaction | equation | compartment | EC | gene rule | PMID
gamma-glutamylcysteine synthetase | ATP + L-cysteine + L-glutamate -> ADP + H+ + L-gamma-glutamyl-L-cysteine + phosphate | cytoplasm | 6.3.2.2 | GSH1 [YJL101C] | -
glutathione synthetase | ATP + L-gamma-glutamyl-L-cysteine + L-glycine -> ADP + glutathione + H+ + phosphate | cytoplasm | 6.3.2.3 | GSH2 [YOL049W] | -
g-glutamyltransferase | glutathione + L-alanine -> L-cysteinylglycine + L-gamma-glutamyl-L-alanine | cytoplasm | 2.3.2.2, 3.4.19.13 | ECM38 [YLR299W] | -
glutathione peridoxase | 2 glutathione + hydrogen peroxide <-> glutathione disulfide + 2 H2O | cytoplasm | 1.11.1.15, 1.11.1.9 | URE2 [YNL229C] or GPX2 [YBR244W] or GRX1 [YCL035C] or GRX2 [YDR513W] or HYR1 [YIR037W] or GPX1 [YKL026C] | -
glutathione oxidoreductase | glutathione disulfide + H+ + NADPH -> 2 glutathione + NADP(+) | cytoplasm | 1.8.1.7 | (GRX1 [YCL035C] and GLR1 [YPL091W]) or (GRX3 [YDR098C] and GLR1 [YPL091W]) or (GRX2 [YDR513W] and GLR1 [YPL091W]) or (GRX4 [YER174C] and GLR1 [YPL091W]) | -
glucose 6-phosphate dehydrogenase | D-glucose 6-phosphate + NADP(+) -> 6-O-phosphono-D-glucono-1,5-lactone + H+ + NADPH | cytoplasm | 1.1.1.49 | ZWF1 [YNL241C] | -
isocitrate dehydrogenase (NADP) | isocitrate + NADP(+) <-> 2-oxoglutarate + CO2 + NADPH | cytoplasm | 1.1.1.42 | IDP2 [YLR174W] | -
phosphogluconate dehydrogenase | 6-phospho-D-gluconate + NADP(+) -> CO2 + D-ribulose 5-phosphate + NADPH | cytoplasm | 1.1.1.44 | GND2 [YGR256W] or GND1 [YHR183W] | -
glutathione oxidoreductase | glutathione disulfide + H+ + NADPH -> 2 glutathione + NADP(+) | mitochondrion | 1.8.1.7 | GLR1 [YPL091W] | -
isocitrate dehydrogenase | isocitrate + NADP(+) -> 2-oxoglutarate + CO2 + NADPH | mitochondrion | 1.1.1.42 | IDP1 [YDL066W] | -
isocitrate dehydrogenase (NADP+), peroxisomal | isocitrate + NADP(+) -> 2-oxoglutarate + CO2 + NADPH | peroxisome | 1.1.1.42 | IDP3 [YNL009W] | -
ornithine decarboxylase | H+ + ornithine -> CO2 + putrescine | cytoplasm | 4.1.1.17 | SPE1 [YKL184W] | -
spermidine synthase | putrescine + S-adenosylmethioninamine -> 5'-S-methyl-5'-thioadenosine + H+ + spermidine | cytoplasm | 2.5.1.16 | SPE3 [YPR069C] | -
spermine synthase | S-adenosylmethioninamine + spermidine -> 5'-S-methyl-5'-thioadenosine + H+ + spermine | cytoplasm | 2.5.1.22 | SPE4 [YLR146C] | -
ribonucleotide reductase | ADP + TRX1 -> dADP + H2O + TRX1 disulphide | cytoplasm | 1.17.4.1 | RNR1 [YER070W] or RNR4 [YGR180C] or RNR3 [YIL066C] or RNR2 [YJL026W] | -
ribonucleotide reductase | ADP + TRX1 -> dADP + H2O + TRX1 disulphide | nucleus | 1.17.4.1 | RNR1 [YER070W] or RNR4 [YGR180C] or RNR3 [YIL066C] or RNR2 [YJL026W] | -
ribonucleotide reductase | CDP + TRX1 -> dCDP + H2O + TRX1 disulphide | cytoplasm | 1.17.4.1 | RNR1 [YER070W] or RNR4 [YGR180C] or RNR3 [YIL066C] or RNR2 [YJL026W] | -
ribonucleotide reductase | CDP + TRX1 -> dCDP + H2O + TRX1 disulphide | nucleus | 1.17.4.1 | RNR1 [YER070W] or RNR4 [YGR180C] or RNR3 [YIL066C] or RNR2 [YJL026W] | -
ribonucleotide reductase | GDP + TRX1 -> dGDP + H2O + TRX1 disulphide | cytoplasm | 1.17.4.1 | RNR1 [YER070W] or RNR4 [YGR180C] or RNR3 [YIL066C] or RNR2 [YJL026W] | -
ribonucleotide reductase | GDP + TRX1 -> dGDP + H2O + TRX1 disulphide | nucleus | 1.17.4.1 | RNR1 [YER070W] or RNR4 [YGR180C] or RNR3 [YIL066C] or RNR2 [YJL026W] | -
thioredoxin reductase (NADPH) | H+ + NADPH + TRX3 disulphide -> NADP(+) + TRX3 | mitochondrion | 1.8.1.7, 1.8.1.9 | (TRX3 [YCR083W] and TRR2 [YHR106W]) or (TRX3 [YCR083W] and GLR1 [YPL091W]) | -

Genes: ECM38, GSH1, ZWF1, GRX1, GLR1, GRX3, GRX2, GRX4, URE2, GPX2, HYR1, GPX1, GSH2, IDP2, IDP3, SPE1, GND2, GND1, RNR1, RNR4, RNR3, RNR2, SPE3, SPE4, TRX3, TRR2, IDP1